Organism: Cucumis sativus
Source: MapMan bin assignment (MapMan store resource 536)

Genes assigned to this bin (1):
- csav3_5g023540

MapMan bin: Chromatin organisation > post-translational histone modification > histone acetylation > NuA4 histone acetyltransferase complex > Piccolo module > acetyltransferase component HAM
Identifier: 12.3.2.1.1.3
Parent bin: Chromatin organisation > post-translational histone modification > histone acetylation > NuA4 histone acetyltransferase complex > Piccolo module
